# DNA damage response > nucleotide excision repair (NER) > transcription-coupled nucleotide excision repair (TC-NER) > DNA repair protein (CSA)

Organism: Triticum dicoccoides
Source: MapMan bin assignment (PLAZA 5.0)

Genes assigned to this bin (2):
- LOC119277668 (WD repeat-containing protein ATCSA-1-like)
- LOC119269652 (WD repeat-containing protein ATCSA-1-like)

Identifier: 14.6.2.1
Parent bin: DNA damage response > nucleotide excision repair (NER) > transcription-coupled nucleotide excision repair (TC-NER)
